293424.15 (emmamglass/bacterialvaginosis_interactions): Exchange and demand reactions
Organism: uncultured Gardnerella sp.
79 reactions.

Boundary reactions, extracellular, both ways: Canavanine; fructoselysine; Malonyl-CoA; L-ala-L-gln; Citrate; UDP-N-acetylglucosamine; Mg; FADH2; 3MOP; L-ala-L-his; L-ala-L-leu; Mn2+; Trithionate; dAMP; fe3; L-Prolinylglycine; Sulfate; Co3+; Oxaloacetate; Phosphopantetheine; tetracosanoate; Glycerophosphoglycerol; L-met-L-ala; UMP; Tetradecenoyl-CoA; Dethiobiotin; 5-Methyltetrahydrofolate; quercetin 3 3',4',7-tetrasulfate; Farnesylfarnesylgeraniol; Cl-; Farnesyldiphosphate; L-alanine-D-glutamate-meso-2,6-diaminoheptanedioate-D-alanine; Acetyl-ACP; Selenite; gly-L-met; Isocitrate; hexadecanoyl-acp; gly-L-asn; Sphinganine 1-phosphate; Na+; Quinolinate; TPP; Selenocysteine; K+; Prephenate; Ca2+; Selenate; Tetrathionate; Celloheptaose; methymenaquinol 7; H+; Nitrate; Menaquinol 8; H2O; Nitrite; L-Alanine; L-Arginine; L-Asparagine; L-Aspartate; L-Cysteine; L-Glutamine; L-Glutamate; Glycine; L-Histidine; L-Isoleucine; L-Leucine; L-Lysine; L-Methionine; L-Phenylalanine; L-Proline; L-Serine; L-Threonine; L-Tryptophan; L-Tyrosine; L-Valine; D-Glucose; Co2+; Fe2+.
Boundary reactions, cytosol, leaves the system: Biomass.